Organism: Clostridioides difficile 630, genome GCF_000009205.2 (Clostridia); 1 of 6 orthologous groups of one pathway present.

- ChiX, Type X secretion system peptidoglycan hydrolase component ChiX (COG6078): CD630_RS07755 (WP_021361834.1, 260 aa)
Not found in this genome: ChiW (COG6077), ChiY (COG6079), ChiZ (COG6080), LydA (COG6081), ZliS (COG3926)

Pathway or system: Type X secretion system.
